Tetrahydrofolate biosynthesis in Pseudothermotoga lettingae TMO

Class: Cofactor biosynthesis. Proteins placed by automatic annotation (unreviewed entries).

Member: holo-[acyl-carrier-protein] synthase (EC 2.7.8.7). Genes: acpS (Tlet_0265, A8F3V1)
  apo-[ACP] + CoA = holo-[ACP] + adenosine 3',5'-bisphosphate + H(+) [RHEA:12068]
